Organism: Alteromonas australica. Proteins placed by automatic annotation (unreviewed entries).

Member. Genes: EP13_01555 (A0A075P2B6)
  C-terminal L-cysteinyl-[HypE protein] + carbamoyl phosphate + ATP + H2O = C-terminal S-carboxamide-L-cysteinyl-[HypE protein] + AMP + phosphate + diphosphate + H(+) [RHEA:55636]

Pathway: [NiFe] hydrogenase maturation (protein modification) in Alteromonas australica.
